Cytoskeleton organisation > microtubular network > microtubule Tubulin heterodimer formation > Augmin gamma-Tubulin Ring Complex recruiting complex > component AUG7
Phyllostachys edulis, MapMan bin assignment (PLAZA 5.0)

Identifier: 20.1.2.2.7
Parent bin: Cytoskeleton organisation > microtubular network > microtubule Tubulin heterodimer formation > Augmin gamma-Tubulin Ring Complex recruiting complex

Genes assigned to this bin (2):
- PH02Gene22314
- PH02Gene20157
